A KEGG organism pathway
Organism: Abyssibius alkaniclasticus (Prokaryotes > Bacteria > Alphaproteobacteria > Abyssibius)
Derived from the reference map by orthology, which does not show that the pathway is active here.
Only part of this genome's gene assignments is listed here.

Reactions:
- Urea => CO2. Urea + H2O <=> CO2 + 2 Ammonia (R00131, EC 3.5.1.5). Catalysed by urease subunit alpha: ureC (LGT41_0009870); urease subunit beta: LGT41_0009865.
- Urea => HCO3-. Urea + 2 H2O <=> HCO3- + 2 Ammonia (R13420, EC 3.5.1.5). Catalysed by urease subunit alpha: ureC; urease subunit beta: LGT41_0009865.

This pathway is Atrazine degradation - Abyssibius alkaniclasticus.
KEGG pathway aalk00791
Class: Metabolism > Xenobiotics biodegradation and metabolism
